EMBL GEMs Streptomyces coelicolor A3 2: Aromatic Compound degradation
Organism: Streptomyces coelicolor A3 2
7 reactions and 5 genes.
The model file names no subsystems; reactions are grouped by the subsystem or pathway that their identifiers have in BiGG, VMH, KEGG or MetaCyc, so a group may be only a fragment of its pathway.

reaction | equation | compartment | EC | gene rule | PMID
BZALDH: Benzyl alcohol dehydrogenase | Nicotinamide adenine dinucleotide + Benzyl alcohol <=> H+ + Nicotinamide adenine dinucleotide - reduced + Benzaldehyde | cytosol | 1.1.1.90 | NP_630854.1 | -
BZDH: Benzaldehyde dehydrogenase | H2O + Nicotinamide adenine dinucleotide + Benzaldehyde => 2 H+ + Nicotinamide adenine dinucleotide - reduced + Benzoate | cytosol | 1.2.1.29 | NP_629807.1 or NP_631485.1 | -
BCOALIG: Benzoate CoA ligase | ATP + Coenzyme A + 4 H+ + Benzoate => AMP + Diphosphate + Benzoyl-CoA | cytosol | 6.2.1.25 | NP_630099.1 | -
SUCBZT1: Succinyl:benzoate CoA transferase | 4 H+ + Succinyl-CoA + Benzoate <=> Succinate + Benzoyl-CoA | cytosol | - | NP_629965.1 | -
SUCBZT2: Succinyl:4-hydroxybenzoate CoA transferase | 4-Hydroxybenzoate + Succinyl-CoA <=> Succinate + 4 hydroxybenoyl CoA | cytosol | - | NP_629965.1 | -
VNDH_2: VNDH 2 | H2O + Nicotinamide adenine dinucleotide + 4-Hydroxybenzaldehyde => 4-Hydroxybenzoate + 2 H+ + Nicotinamide adenine dinucleotide - reduced | cytosol | 1.2.1.64 | NP_629807.1 | -
BCOALIG2: 4-hydroxybenzoate--coenzyme A ligase | 4-Hydroxybenzoate + ATP + Coenzyme A => AMP + Diphosphate + 4 hydroxybenoyl CoA | cytosol | 6.2.1.27 | NP_630099.1 | -